(R)-mevalonate degradation in Gardnerella greenwoodii

Class: Metabolic intermediate metabolism. Proteins placed by automatic annotation (unreviewed entries).

Sub-pathway: (S)-3-hydroxy-3-methylglutaryl-CoA from (R)-mevalonate
Step 1 of 1: hydroxymethylglutaryl-CoA reductase (EC 1.1.1.88). Genes: CJ216_03795 (A0A2N6RYL6)
  (R)-mevalonate + 2 NAD(+) + CoA = (3S)-3-hydroxy-3-methylglutaryl-CoA + 2 NADH + 2 H(+) [RHEA:14833]
